Organism: Homo sapiens

Predicted complexes listed under this subunit:
1. H1-0, [this subunit] [hu.MAP2]

Subunit: H1-4